# Amino acid metabolism > degradation > aromatic amino acid > tyrosine > maleylacetoacetate isomerase

Organism: Secale cereale
Source: MapMan bin assignment (PLAZA 5.0)

Genes assigned to this bin (6):
GWHGASIY024067, GWHGASIY027270, GWHGASIY024504, GWHGASIY041337, GWHGASIY043901, GWHGASIY027271

Identifier: 4.2.8.4.3
Parent bin: Amino acid metabolism > degradation > aromatic amino acid > tyrosine
